Organism: Malus domestica
Source: MapMan bin assignment (PLAZA 5.0)

Genes assigned to this bin (3):
- MD03G1067100
- MD05G1323500
- MD10G1301300

MapMan bin: Cellular respiration > oxidative phosphorylation > alternative NAD(P)H dehydrogenase activities > type-II NAD(P)H dehydrogenase activities > NAD(P)H dehydrogenase (NDA)
Identifier: 2.4.2.1.1
Parent bin: Cellular respiration > oxidative phosphorylation > alternative NAD(P)H dehydrogenase activities > type-II NAD(P)H dehydrogenase activities
